A KEGG organism pathway
Organism: Pandoraea fibrosis (Prokaryotes > Bacteria > Betaproteobacteria > Pandoraea)
Genes are placed on KEGG's reference pathway by orthology. The organism may not use every step.

Reactions:
Hydrogen selenide => Selenophosphoric acid. ATP + Hydrogen selenide + H2O <=> AMP + Selenophosphoric acid + Orthophosphate (R03595, EC 2.7.9.3). Catalysed by selenide, water dikinase: selD (PI93_010760).
L-Seryl-tRNA(Sec) + Selenophosphoric acid => L-Selenocysteinyl-tRNA(Sec). L-Seryl-tRNA(Sec) + Selenophosphoric acid <=> L-Selenocysteinyl-tRNA(Sec) + Orthophosphate (R08219, EC 2.9.1.1). Catalysed by L-seryl-tRNA(Ser) seleniumtransferase: PI93_019885.
Selenate => Adenylyl selenate. ATP + Selenate <=> Diphosphate + Adenylyl selenate (R04929, EC 2.7.7.4). Catalysed by sulfate adenylyltransferase subunit 1: PI93_022110; sulfate adenylyltransferase subunit 2: cysD (PI93_022115).
L-Selenocystathionine => Selenohomocysteine. L-Selenocystathionine + H2O <=> Selenohomocysteine + Ammonia + Pyruvate (R04941, EC 4.4.1.13). Catalysed by cysteine-S-conjugate beta-lyase: metC (PI93_000400), PI93_013835.
Selenohomocysteine => L-Selenomethionine. Selenohomocysteine + 5-Methyltetrahydropteroyltri-L-glutamate <=> L-Selenomethionine + Tetrahydropteroyltri-L-glutamate (R09365, EC 2.1.1.13, 2.1.1.14). Catalysed by 5-methyltetrahydrofolate--homocysteine methyltransferase: metH (PI93_002050), PI93_002055; 5-methyltetrahydropteroyltriglutamate--homocysteine methyltransferase: PI93_003755.
L-Selenomethionine => Selenomethionyl-tRNA(Met). ATP + L-Selenomethionine + tRNA(Met) <=> AMP + Diphosphate + Selenomethionyl-tRNA(Met) (R04773, EC 6.1.1.10). Catalysed by methionyl-tRNA synthetase: metG (PI93_021705).
Selenite => Hydrogen selenide. Hydrogen selenide + 3 NADP+ + 3 H2O <=> Selenite + 3 NADPH + 5 H+ (R03596, EC 1.8.1.9). Catalysed by thioredoxin reductase (NADPH): PI93_008045, trxB (PI93_021540).
Methylselenic acid => Methaneselenol. 2 NADPH + 2 H+ + Methylselenic acid <=> 2 NADP+ + 2 H2O + Methaneselenol (R09372, EC 1.8.1.9). Catalysed by thioredoxin reductase (NADPH): PI93_008045, trxB.

Compounds on the reference map, across all species:
Protein; L-Alanine; Hydrogen selenide; Dimethyl selenide; Selenophosphoric acid; L-Selenomethionine; Selenomethionyl-tRNA(Met); Selenite; Adenylyl selenate; L-Selenocysteine; Se-Methyl-L-selenocysteine; Se-Methylselenomethionine; gamma-Glutamyl-Se-methylselenocysteine; Selenate; Selenohomocysteine; L-Selenocystathionine; Methaneselenol; L-Seryl-tRNA(Sec); L-Selenocysteinyl-tRNA(Sec); O-Phosphoseryl-tRNA(Sec); Selenodiglutathione; Glutathioselenol; Trimethylselenonium; 1-Methylseleno-N-acetyl-D-galactosamine; Methylselenic acid; Methylselenopyruvate; Methylselenocysteine Se-oxide

The pathway described above: Selenocompound metabolism - Pandoraea fibrosis
KEGG pathway pfib00450
Class: Metabolism > Metabolism of other amino acids
